FAD biosynthesis in Arachnia propionica

Class: Cofactor biosynthesis. Proteins placed by automatic annotation (unreviewed entries).

Sub-pathway: FAD from FMN
Step 1 of 1: FAD synthase (EC 2.7.7.2); riboflavin kinase (EC 2.7.1.26). Genes: ribF (NCTC12967_01224, A0A3S4TZT6)
  FMN + ATP + H(+) = FAD + diphosphate [RHEA:17237]
  riboflavin + ATP = FMN + ADP + H(+) [RHEA:14357]
